Folate transport and metabolism - Arthrobacter polaris
KEGG pathway apoa04981
Organism: Arthrobacter polaris (Prokaryotes > Bacteria > Actinomycetota > Arthrobacter)
Projected from a reference pathway through KEGG orthologs, so not all of it need apply to this organism.
Only part of this genome's gene assignments is listed here.
Class: Organismal Systems > Digestive system

Genes
  J0916_12425: dihydrofolate reductase [K00287; EC 1.5.1.3]
  J0916_12420: thymidylate synthase [K00560; EC 2.1.1.45]
  J0916_01920: serine hydroxymethyltransferase [K00600; EC 2.1.2.1]
